D-alanine biosynthesis in Massilia cavernae

Class: Amino-acid biosynthesis. Proteins placed by automatic annotation (unreviewed entries).

Sub-pathway: D-alanine from L-alanine
Step 1 of 1: alanine racemase (EC 5.1.1.1). Genes: alr (D3872_10995, A0A418XUC2)
  L-alanine = D-alanine [RHEA:20249]
